MapMan bin: Solute transport > carrier-mediated transport > MFS superfamily > ATP:ADP antiporter (NTT)
Species: Helianthus annuus
Database: MapMan bin assignment (PLAZA 5.0)
Identifier: 24.2.2.14
Parent bin: Solute transport > carrier-mediated transport > MFS superfamily

Genes assigned to this bin (3):
- HanXRQChr02g0032561
- HanXRQChr03g0081331
- HanXRQChr04g0096661
